One subsystem of EMBL GEMs Alcanivorax borkumensis SK2, a genome-scale metabolic model of Alcanivorax borkumensis SK2: 3 reactions and 5 genes.
The model file names no subsystems; reactions are grouped by the subsystem or pathway that their identifiers have in BiGG, VMH, KEGG or MetaCyc, so a group may be only a fragment of its pathway.

1. Methylglyoxal synthase, EC 4.2.3.3
   Dihydroxyacetone phosphate => Methylglyoxal + Phosphate  (cytosol)
   Genes: WP_035460457.1 (can also be spontaneous)

2. Lactoylglutathione lyase, EC 4.4.1.5
   Reduced glutathione + Methylglyoxal => (R)-S-Lactoylglutathione  (cytosol)
   Genes: WP_011587393.1 or WP_011588010.1

3. Hydroxyacylglutathione hydrolase, EC 3.1.2.6
   H2O + (R)-S-Lactoylglutathione => Reduced glutathione + H+ + D-Lactate  (cytosol)
   Genes: WP_011588505.1 or WP_011589220.1

Genes: WP_011588505.1, WP_011589220.1, WP_011587393.1, WP_011588010.1, WP_035460457.1

Subsystem: Methylglyoxal Metabolism